Organism: Medicago truncatula

Inferred computationally, by protein orthology, from the curated rice pathway; names of forms and residue numbers follow that pathway's proteins.

Steps:

Step 1: (+)-abscisic acid 8'-hydroxylase
Reaction: ABA + NADPH + H+ + O2 → 8'-hydroxyabscisate + NADP+ + H2O
Takes place in: cytosol
Catalysed by: Homologues of cytochrome P450 (LOC_OS02G47470.1), (+)-abscisic acid 8'-hydroxylase activity (EC 1.14.14.137)
Where:
  ABA = (+)-abscisate
  Homologues of cytochrome P450 (LOC_OS02G47470.1) = any of LOC11440521, LOC11415565

Genes (2): LOC11415565, LOC11440521

These steps make up the pathway: Phaseic acid biosynthesis
Plant Reactome R-MTR-1119609; GO: phaseic acid biosynthetic process (GO:0010379)

Part of: Secondary metabolism